Glycogen metabolism in Gongylonema pulchrum

Class: Glycan biosynthesis. Proteins placed by automatic annotation (unreviewed entries).

Other members. Genes: GPUH_LOCUS449 (A0A183CVF7), GPUH_LOCUS583 (A0A183CVU2), GPUH_LOCUS4889 (A0A183D848), GPUH_LOCUS12662 (A0A183DVC1), GPUH_LOCUS12663 (A0A183DVC2), GPUH_LOCUS16823 (A0A183E784), GPUH_LOCUS20257 (A0A183EH16), GPUH_LOCUS22855 (A0A183EYJ6), GPUH_LOCUS19026 (A0A3P7MTG2), GPUH_LOCUS24256 (A0A3P7PIC7)
